2885351.3 (emmamglass/ProbioticsAndWomensHealth): Tryptophan metabolism
Organism: Hominisplanchenecus faecis
5 reactions and 5 genes.
The model file names no subsystems; reactions are grouped by the subsystem or pathway that their identifiers have in BiGG, VMH, KEGG or MetaCyc, so a group may be only a fragment of its pathway.
Identifiers like rum:CK1_37570 are KEGG genes, often of other species, which seem to stand in for this genome's matching genes.

reaction | equation | compartment | EC | gene rule | PMID
rxn33432_c: 5-Hydroxyindoleacetaldehyde:NAD+ oxidoreductase | 5-Hydroxyindoleacetaldehyde + H2O + NAD <=> 5-Hydroxyindoleacetate + NADH + 2 H+ | cytosol | 1.2.1.3 | rum:CK1_37570 | -
rxn31901_c: Indole-3-acetaldehyde:NAD+ oxidoreductase | Indoleacetaldehyde + H2O + NAD <=> Indoleacetate + NADH + 2 H+ | cytosol | 1.2.1.3 | rum:CK1_37570 | -
rxn02743_c: 2-Aminomuconate Aminohydrolase | o-Aminomuconate + H2O => 4-Oxalocrotonate + NH3 | cytosol | 3.5.99.5 | ruf:TH63_01400 | -
rxn11962_c: Hydorogen-peroxide:hydrogen-peroxide oxidoreductase | 2 3-Hydroxyanthranilate + 4 O2 => 2 O2- + Cinnavalininate + 2 H2O2 + 2 H+ | cytosol | 1.11.1.21, 1.11.1.6 | rsa:RSal33209_0845 | -
rxn38702_c: Indole Acetamide Hydrolase | Indole-3-acetamide + H2O => NH3 + Indoleacetate | cytosol | 3.5.1.4 | lagg:B0E33_10030 or vei:Veis_0353 | -

Genes: rum:CK1_37570, ruf:TH63_01400, rsa:RSal33209_0845, lagg:B0E33_10030, vei:Veis_0353